Cell cycle organisation > mitosis and meiosis > sister chromatid separation > cohesin loading > SCC2-SCC4 adherin complex
Brassica napus, MapMan bin assignment (PLAZA 5.0)

Identifier: 13.3.4.2.1
Parent bin: Cell cycle organisation > mitosis and meiosis > sister chromatid separation > cohesin loading
Child terms with annotated genes: Cell cycle organisation > mitosis and meiosis > sister chromatid separation > cohesin loading > SCC2-SCC4 adherin complex > adherin (SCC2) (5); Cell cycle organisation > mitosis and meiosis > sister chromatid separation > cohesin loading > SCC2-SCC4 adherin complex > adherin (SCC4) (2)

Cell cycle organisation > mitosis and meiosis > sister chromatid separation > cohesin loading > SCC2-SCC4 adherin complex > adherin (SCC2) (5):
A02p03080 A10p23410 C02p07770 C09p61570 C09p61660

Cell cycle organisation > mitosis and meiosis > sister chromatid separation > cohesin loading > SCC2-SCC4 adherin complex > adherin (SCC4) (2):
A10p09080, C09p40600
